Lipid metabolism > fatty acid biosynthesis > plastidial fatty acid synthase (ptFAS) system > termination of fatty acid chains > oleoyl-ACP thioesterase (FATA)
Punica granatum, MapMan bin assignment (PLAZA 5.0)

Identifier: 5.1.4.7.1
Parent bin: Lipid metabolism > fatty acid biosynthesis > plastidial fatty acid synthase (ptFAS) system > termination of fatty acid chains

Genes assigned to this bin (1):
- PGR083G0160
